One subsystem of EMBL GEMs Deinococcus proteolyticus MRP, a genome-scale metabolic model of Deinococcus proteolyticus MRP: 6 reactions and 1 gene.
The model file names no subsystems; reactions are grouped by the subsystem or pathway that their identifiers have in BiGG, VMH, KEGG or MetaCyc, so a group may be only a fragment of its pathway.

reaction | equation | compartment | EC | gene rule | PMID
Palmitoyl CoA desaturase  n C160CoA   n C161CoA | H+ + NADPH + O2 + Palmitoyl-CoA (n-C16:0CoA) => 2 H2O + Hexadecenoyl-CoA (n-C16:1CoA) + NADP+ | cytosol | 1.14.19.1 | - | -
FAO10 | ATP + 9 CoA + 7 FAD + 8 H2O + 8 NAD+ + Octadecenoate (n-C18:1) => 9 Acetyl-CoA + AMP + 7 FADH2 + 8 H+ + 8 NADH + Diphosphate | cytosol | - | - | -
Fatty acid oxidation (n-C16:0) | ATP + 8 CoA + 7 FAD + 7 H2O + Hexadecanoate (n-C16:0) + 7 NAD+ => 8 Acetyl-CoA + AMP + 7 FADH2 + 7 H+ + 7 NADH + Diphosphate | cytosol | - | - | -
Fatty acid synthase  n C140 | Dodecanoate (n-C12:0) + 3 H+ + Malonyl-CoA + 2 NADPH => CO2 + CoA + H2O + 2 NADP+ + Tetradecanoate (n-C14:0) | cytosol | 2.3.1.85 | WP_013615047.1 | -
Fatty acid oxidation (tetradecanoate) | ATP + 7 CoA + 6 FAD + 6 H2O + 6 NAD+ + Tetradecanoate (n-C14:0) => 7 Acetyl-CoA + AMP + 6 FADH2 + 6 H+ + 6 NADH + Diphosphate | cytosol | - | - | -
PLIPA1E180 | H2O + Phosphatidylethanolamine (dioctadecanoyl, n-C18:0) => 2-Acyl-sn-glycero-3-phosphoethanolamine (n-C18:0) + H+ + Octadecanoate (n-C18:0) | cytosol | 3.1.1.32 | - | -

Subsystem: Fatty Acid Metabolism